Organism: Picathartes gymnocephalus. Proteins placed by automatic annotation (unreviewed entries).

Sub-pathway: acetoacetate from (S)-3-hydroxy-3-methylglutaryl-CoA
Step 1 of 1: hydroxymethylglutaryl-CoA lyase (EC 4.1.3.4). Genes: Hmgcl (PICGYM_R08871, A0A851BKU9)
  (3S)-3-hydroxy-3-methylglutaryl-CoA = acetoacetate + acetyl-CoA [RHEA:24404]

Pathway: (S)-3-hydroxy-3-methylglutaryl-CoA degradation (metabolic intermediate metabolism) in Picathartes gymnocephalus.
